Organism: Quercus lobata
Source: MapMan bin assignment (PLAZA 5.0)

Methylcytosine-specific glycosylase (3):
DME, LOC115952978, QL03p004227

Complex (18):
EMB2788, LOC115972274, LOC115974706, LOC115982073, LOC115982104, LOC115987731, LOC115987856, QL01p033212, QL08p010601, QL08p010640, QL08p010650, QL08p010686, QL08p010874, QL08p010925, QL08p010959, QL08p011039, QL10p036338, QL10p036392

Regulatory factor (1):
LOC115963380

MapMan bin: Chromatin organisation > DNA methylation > ROS1-mediated DNA demethylation
Identifier: 12.5.3
Parent bin: Chromatin organisation > DNA methylation
Child terms with annotated genes: Chromatin organisation > DNA methylation > ROS1-mediated DNA demethylation > methylcytosine-specific DNA glycosylase (ROS1) (3); Chromatin organisation > DNA methylation > ROS1-mediated DNA demethylation > ROS1-recruitment complex (18); Chromatin organisation > DNA methylation > ROS1-mediated DNA demethylation > regulatory factor (MEM1) (1)
